Organism: Phaseolus vulgaris

Inferred computationally, by protein orthology, from the curated rice pathway; names of forms and residue numbers follow that pathway's proteins.

Steps (the source gives no order; links and order are inferred where one step's product is used by another):

(1) Formation of EDS1/PAD4 complex
Reaction: Homologues of PAD4/EDS1 (OS11G0195500) + Homologues of PAD4/EDS1 (Os09g0392100) -> EDS1/PAD4 complex
Compartment: cytosol
Activators (+): ST
Where:
  Homologues of PAD4/EDS1 (OS11G0195500) = any of LOC137812501, PHAVU_009G154000g
  Homologues of PAD4/EDS1 (Os09g0392100) = any of LOC137821948, LOC137820015
  EDS1/PAD4 complex = complex of Homologues of PAD4/EDS1 (OS11G0195500), Homologues of PAD4/EDS1 (Os09g0392100)
  ST = salicylate
Leads to: step 2

(2) Nuclear uptake of EDs1/PAD4 complex
Reaction: EDS1/PAD4 complex [cytosol] -> EDS1/PAD4 complex [nucleoplasm]
Leads to: step 3

(3) Transcription of ICS1(Os09g0361500)
Outputs: LOC137818333
Compartment: nucleoplasm
Activators (+): activated CaM/CBP60g/SARD1 complex | EDS1/PAD4 complex | CPK5/Ca2+/WRKY complex
Inhibited by: activated CaM/CBP60a complex
Where:
  activated CaM/CBP60g/SARD1 complex = complex of Homologues of Os02g0177800, Homologues of OS01G0134700, CaM/Ca2+
  Homologues of Os02g0177800 = any of LOC137832651, LOC137807352, LOC137811977
  Homologues of OS01G0134700 = any of LOC137837999, LOC137812924
  CaM/Ca2+ = complex of Ca2+, Ghost homologue of CaM
  activated CaM/CBP60a complex = complex of LOC137807841, CaM/Ca2+
  CPK5/Ca2+/WRKY complex = complex of CPK5/Ca2+ complex, Homologues of Os06g0649000
  CPK5/Ca2+ complex = complex of LOC137825507, Ca2+
  Homologues of Os06g0649000 = any of LOC137819292, LOC137822918, LOC137816695, LOC137836074

(4) Transcription of WRKY 13
Outputs: LOC137835379
Compartment: nucleoplasm
Leads to: step 5

(5) Transcription of WRKY42
Outputs: WRKY11
Compartment: nucleoplasm
Inhibited by: LOC137835379

(6) SSN2 binds TGA/activated NPR1
Reaction: SSN2 + TGA/activated NPR1 -> TGA/NPR1/SSN2 complex
Compartment: nucleoplasm
Where:
  TGA/activated NPR1 = complex of activated NPR1/NH1, TGA2/4 like
  activated NPR1/NH1 = complex of Ghost homologue of OsNH1/NPR1 like (OS01G0194300), Cu2+, salicylate
  TGA2/4 like = any of Homologues of OS03G0318600, Homologues of OS01G0859500
  Homologues of OS03G0318600 = any of LOC137828312, LOC137813967, LOC137834763
  Homologues of OS01G0859500 = any of PHAVU_011G0937001g, TGA9
  TGA/NPR1/SSN2 complex = complex of TGA/activated NPR1, SSN2

(7) Transcription of HSF1
Outputs: LOC137828361
Compartment: nucleoplasm

(8) Transcription of WRKY62
Outputs: LOC137816696
Compartment: nucleoplasm
Activators (+): Phosphorylated WRKY 45

(9) Cu2+ Salicylic acid activate NPR3/NPR4
Reaction: Homologues of OsNH3/OsNH2/NPR3/NPR4 Like (OS01G0767900) + Cu2+ + ST -> activated NPR3/NPR4
Compartment: cytosol
Where:
  Homologues of OsNH3/OsNH2/NPR3/NPR4 Like (OS01G0767900) = any of NPR3, LOC137824110
  activated NPR3/NPR4 = complex of Cu2+, ST, Homologues of OsNH3/OsNH2/NPR3/NPR4 Like (OS01G0767900)

(10) SA binds and activates OsMPK6
Reaction: ST + Homologues of MPK6(Os10g0533600) -> activated MPK6
Compartment: cytosol
Where:
  Homologues of MPK6(Os10g0533600) = any of LOC137811444, LOC137812671
  activated MPK6 = complex of ST, Homologues of MPK6(Os10g0533600)

(11) Homologous recombiantion DNA repair (RAD51)
Reaction: RAD51 + DNA breakage -> Homologous recombination/ DNA repair
Compartment: nucleoplasm
Activators (+): salicylate

Genes (31): LOC137807352, LOC137807841, LOC137811444, LOC137811977, LOC137812501, LOC137812671, LOC137812924, LOC137813967, LOC137816695, LOC137816696, LOC137818333, LOC137819292, LOC137820015, LOC137821948, LOC137822918, LOC137824110, LOC137825507, LOC137828312, LOC137828361, LOC137832651, LOC137834763, LOC137835379, LOC137836074, LOC137837999, NPR3, PHAVU_009G154000g, PHAVU_011G0937001g, RAD51, SSN2, TGA9, WRKY11

These steps make up the pathway: Salicylic acid signaling
Plant Reactome R-PVU-6788019

Parent pathway: Hormone signaling, transport, and metabolism